# KEGG_EXPORTIN-1

Organism: Populus trichocarpa
Source: PlantGSEA

exportin-1

Genes (2):
Potri.013G088600 Potri.019G052100
